# LRIG1
Organism: Ovis aries

Receptors in cell-cell communication lists:
1. EGFR: listed by ConnectomeDB2025; inferred from the human pair; PMID 16847455
2. VSIR: listed by ConnectomeDB2025; inferred from the human pair; PMID 38758807